A KEGG organism pathway
Organism: Candidatus Brevifilum fermentans (Prokaryotes > Bacteria > Chloroflexota > Brevifilum)
The steps and any description are KEGG's general ones. This genome's genes are matched to them by orthology.
Only part of this genome's gene assignments is listed here.

## Genes
CFX1CAM_0290: Homocysteine S-methyltransferase family protein [K00548; EC 2.1.1.13]
metH (CFX1CAM_1786): Methionine synthase [K00548; EC 2.1.1.13]
glyA_gcvT (CFX1CAM_1555): putative serine hydroxymethyltransferase/aminomethyltransferase [K00600; EC 2.1.2.1]

The pathway described above: Folate transport and metabolism - Candidatus Brevifilum fermentans
KEGG pathway abat04981
Class: Organismal Systems > Digestive system
